Toll Like Receptor TLR6:TLR2 Cascade

Organism: Mus musculus
Source: Reactome R-MMU-168188; GO: toll-like receptor TLR6:TLR2 signaling pathway (GO:0038124)

Inferred computationally, by protein orthology, from the curated human pathway; names of forms and residue numbers follow that pathway's proteins.

Parent pathway: Toll Like Receptor 2 (TLR2) Cascade
Sub-pathways:
- MyD88:MAL(TIRAP) cascade initiated on plasma membrane

PMID: 14977973

Genes (sub-pathways included) (84): Ager, Alpk1, App, Atf1, Atf2, Casp8, Chuk, Creb1, Cul1, Dusp3, Dusp4, Dusp6, Dusp7, Ecsit, Fbxw11, Fos, Hmgb1, Ikbkb, Ikbkg, Irak1, Irak2, Jun, Lrrc14, Map2k3, Map2k4, Map2k6, Map2k7, Map3k1, Map3k7, Map3k8, Mapk1, Mapk10, Mapk11, Mapk14, Mapk3, Mapk7, Mapk8, Mapk9, Mapkapk2, Mapkapk3, N4bp1, Nfkb1, Nfkb2, Nfkbia, Nfkbib, Nkiras1, Nkiras2, Nlrc5, Nlrx1, Nod1, Nod2, Peli1, Peli2, Peli3, Ppp2ca, Ppp2cb, Ppp2r1a, Ppp2r1b, Ppp2r5d, Rela, Ripk2, Rps27a, Rps6ka1, Rps6ka2, Rps6ka3, Rps6ka5, S100b, Skp1, Tab1, Tab2, Tab3, Tifa, Tirap, Tnip2, Traf2, Traf6, Uba52, Ubb, Ubc, Ube2n, Ube2v1, Usp14, Usp18, Vrk3